Chlamydia pecorum PV3056/3

Carbohydrate-active enzymes of this genome, by CAZy family (locus or protein name [GenBank protein]).
Taxonomy ID: 1234367
Lineage: cellular organisms; Bacteria; Pseudomonadati; PVC group; Chlamydiota; Chlamydiia; Chlamydiales; Chlamydiaceae; Chlamydia/Chlamydophila group; Chlamydia; Chlamydia pecorum
Glycoside Hydrolases (GH) in 4 proteins; GlycosylTransferases (GT) in 9 proteins; Carbohydrate Esterases (CE) in 1 proteins; Carbohydrate-Binding Modules (CBM) in 5 proteins

GH77 (1): CPE1_0441 (MalQ) [AGW37937.1]
GH171 (1): CPE1_0942 [AGW38409.1]
GT5 (1): CPE1_0781 (GlgA) [AGW38255.1]
GT19 (1): CPE1_0763 (LpxB) [AGW38239.1]
GT28 (1): CPE1_0818 (MurG) [AGW38292.1]
GT30 (1): CPE1_0588 (GseA) [AGW38072.1]
GT35 (1): CPE1_0460 (GlgP) [AGW37956.1]
GT44 (2): CPE1_0552 [AGW38041.1]; CPE1_0554 [AGW38042.1]
GT119 (2): CPE1_0819 (FtsW) [AGW38293.1]; CPE1_0858 [AGW38327.1]
CE11 (1): CPE1_0091 (LpxC) [AGW37597.1]
CBM48+GH13 (2): CPE1_0271 (GlgB) [AGW37770.1]; CPE1_0395 [AGW37892.1]
CBM50 (2): CPE1_0937 [AGW38405.1]; CPE1_0151 [AGW37655.1]
CBM50+CBM50 (1): CPE1_0820 [AGW38294.1]